One subsystem of AGORA2 Klebsiella oxytoca ERR2221335, a genome-scale metabolic model of Klebsiella oxytoca ERR2221335, version 2.01: 6 reactions and 4 genes.
Reactions are grouped by the subsystem they have in other AGORA2 strains.

1. L-ascorbate 6-phosphate lactonase, EC 3.1.1.-
   L-ascorbate-6-phosphate + H2O -> 3-keto-L-gulonate-6-phosphate + H+  (cytoplasm)
   Genes: ERR2221335.contigs.RAST.CDS.2899

2. galactarate dehydratase, EC 4.2.1.42
   D-Galactarate -> 5-Dehydro-4-deoxy-D-glucarate + H2O  (cytoplasm)
   Genes: ERR2221335.contigs.RAST.CDS.2611

3. 5-dehydro-4-deoxyglucarate aldolase, EC 4.1.2.20
   5-Dehydro-4-deoxy-D-glucarate -> 2-Hydroxy-3-oxopropanoate + Pyruvate  (cytoplasm)
   Genes: ERR2221335.contigs.RAST.CDS.2613

4. 2-dehydro-3-deoxyglucarate aldolase (EC 4.1.2.20)
   2-Hydroxy-3-oxopropanoate + Pyruvate <-> 2-Dehydro-3-deoxy-D-glucarate  (cytoplasm)
   Genes: ERR2221335.contigs.RAST.CDS.2613

5. glucarate dehydratase, EC 4.2.1.40
   D-glucarate(2-) -> 5-Dehydro-4-deoxy-D-glucarate + H2O  (cytoplasm)
   Genes: ERR2221335.contigs.RAST.CDS.3709

6. D-glucarate hydro-lyase, EC 4.2.1.40
   D-glucarate(2-) -> 2-Dehydro-3-deoxy-D-glucarate + H2O  (cytoplasm)
   Genes: ERR2221335.contigs.RAST.CDS.3709

Subsystem: Ascorbate and aldarate metabolism